Inorganic Ion Transport and Metabolism in Roseovarius azorensis DSM 100674
Subsystem of EMBL GEMs Roseovarius azorensis DSM 100674, a genome-scale metabolic model of Roseovarius azorensis DSM 100674. It holds 29 reactions and 22 genes.
The model file names no subsystems; reactions are grouped by the subsystem or pathway that their identifiers have in BiGG, VMH, KEGG or MetaCyc, so a group may be only a fragment of its pathway.

reaction | equation | compartment | EC | gene rule | PMID
Calcium / sodium antiporter (1:1) | Calcium [cytosol] + Sodium [periplasm] ⇌ Sodium [cytosol] + Calcium [periplasm] | several | - | WP_093038836.1 | -
Chloride transport out via proton antiport (2:1) (periplasm) | H+ [cytosol] + 2 Chloride [periplasm] → 2 Chloride [cytosol] + H+ [periplasm] | several | - | WP_093030655.1 | -
Cobalt (Co+2) transport out via proton antiport (periplasm) | Co2+ [cytosol] + H+ [periplasm] → H+ [cytosol] + Co2+ [periplasm] | several | - | WP_093037114.1 or WP_093038277.1 | -
Cuprous Oxidase (Cu+1) | 4 Cu+ + 4 H+ + O2 → 4 Cu2+ + 2 H2O | periplasm | 1.16.3 | WP_093037277.1 or WP_093039244.1 | -
Copper transport in via permease (no H+) | Cu2+ [periplasm] → Cu2+ [cytosol] | several | - | - | -
Copper (Cu+2) ABC transporter (periplasm) | ATP [cytosol] + Cu2+ [cytosol] + H2O [cytosol] → ADP [cytosol] + H+ [cytosol] + Phosphate [cytosol] + Cu2+ [periplasm] | several | 3.6.3.4 | WP_093037122.1 | -
FMNH2-dependent monooxygenase | Reduced FMN + Isethionic acid + O2 → FMN + Glycolaldehyde + H+ + H2O + Sulfite | cytosol | 1.14.14.5 | - | -
FMNH2-dependent monooxygenase (ethanesulfonate) | Ethanesulfonate + Reduced FMN + O2 → Acetaldehyde + FMN + H+ + H2O + Sulfite | cytosol | - | - | -
Fe-enterobactin transport via ABC system (periplasm) | ATP [cytosol] + H2O [cytosol] + Fe-enterobactin [periplasm] → ADP [cytosol] + Fe-enterobactin [cytosol] + H+ [cytosol] + Phosphate [cytosol] | several | 3.6.3.34 | - | -
Fe-enterobactin reduction (Fe(III)-unloading) | FADH2 + 2 Fe-enterobactin → 2 Enterochelin + FAD + 2 Fe2+ + 2 H+ | cytosol | - | - | -
Iron (Fe+2) transport out via proton antiport (periplasm) | Fe2+ [cytosol] + H+ [periplasm] → H+ [cytosol] + Fe2+ [periplasm] | several | - | WP_093038277.1 | -
Ferroxidase | 4 Fe2+ + 4 H+ + O2 → 4 Fe3+ + 2 H2O | periplasm | 1.16.3.1 | WP_093037277.1 or WP_093039244.1 | -
Enterochelin transport (secretion periplasm) | Enterochelin [periplasm] + H+ [periplasm] → H+ [cytosol] + Enterochelin [extracellular space] | several | - | WP_093031811.1 | -
Manganese (Mn+2) transport out via proton antiport (periplasm) | Mn2+ [cytosol] + H+ [periplasm] → H+ [cytosol] + Mn2+ [periplasm] | several | - | WP_093037114.1 or WP_093038277.1 | -
Molybdate transport via ABC system (periplasm) | ATP [cytosol] + H2O [cytosol] + Molybdate [periplasm] → ADP [cytosol] + H+ [cytosol] + Molybdate [cytosol] + Phosphate [cytosol] | several | 3.6.3.29 | WP_093034560.1 and WP_093035151.1 and WP_093035154.1 | -
Sodium transport out via proton antiport (cytoplasm to periplasm) | Sodium [cytosol] + H+ [periplasm] → H+ [cytosol] + Sodium [periplasm] | several | - | WP_093036322.1 or WP_093037434.1 | -
Ammonia reversible transport (periplasm) | Ammonium [periplasm] ⇌ Ammonium [cytosol] | several | - | none (spontaneous) | -
Nickle (Ni+2) transport out via proton antiport (periplasm) | Nickel [cytosol] + H+ [periplasm] → H+ [cytosol] + Nickel [periplasm] | several | - | WP_093037114.1 or WP_093038277.1 | -
O2 transport via diffusion (periplasm) | O2 [periplasm] ⇌ O2 [cytosol] | several | - | none (spontaneous) | -
Sulfate transport in via proton symport (periplasm to cytoplasm) | H+ [periplasm] + Sulfate [periplasm] → H+ [cytosol] + Sulfate [cytosol] | several | - | WP_093031400.1 | -
Sulfate transport via ABC system (periplasm) | ATP [cytosol] + H2O [cytosol] + Sulfate [periplasm] → ADP [cytosol] + H+ [cytosol] + Phosphate [cytosol] + Sulfate [cytosol] | several | 3.6.3.25 | WP_093034560.1 and WP_093035151.1 and WP_093035154.1 | -
Cadmium (Cd+2) transport out via proton antiport (periplasm) | Cadmium [cytosol] + H+ [periplasm] → H+ [cytosol] + Cadmium [periplasm] | several | - | WP_093037114.1 or WP_093038277.1 | -
Cadmium (+2) transport in via permease (no H+) | Cadmium [periplasm] → Cadmium [cytosol] | several | - | - | -
Potassium transport in via proton symport (periplasm) | H+ [periplasm] + Potassium [periplasm] → H+ [cytosol] + Potassium [cytosol] | several | - | WP_093032004.1 or WP_093038965.1 or (WP_093034011.1 and WP_093038965.1) | -
Potassium transport out via proton antiport (periplasm) | Potassium [cytosol] + H+ [periplasm] → H+ [cytosol] + Potassium [periplasm] | several | - | WP_093031017.1 or WP_093037434.1 | -
Nitrite transport in via proton symport, reversible (periplasm) | H+ [periplasm] + Nitrite [periplasm] ⇌ H+ [cytosol] + Nitrite [cytosol] | several | - | - | -
Nitrate transport in via nitrite antiport (periplasm) | Nitrite [cytosol] + Nitrate [periplasm] → Nitrate [cytosol] + Nitrite [periplasm] | several | - | WP_093032511.1 | -
Zinc (Zn+2) transport out via proton antiport (periplasm) | Zinc [cytosol] + H+ [periplasm] → H+ [cytosol] + Zinc [periplasm] | several | - | WP_093037114.1 or WP_093038277.1 | -
Zinc (Zn+2) transport via ABC system (periplasm) | ATP [cytosol] + H2O [cytosol] + Zinc [periplasm] → ADP [cytosol] + H+ [cytosol] + Phosphate [cytosol] + Zinc [cytosol] | several | 3.6.3.5 | WP_093031224.1 and WP_093031968.1 and WP_093031971.1 | -